Threonine biosynthesis in Novosphingobium resinovorum SA1

Genome GCF_001742225.1 (Alphaproteobacteria); 2 of 3 orthologous groups present.

- SrkA, Homoserine kinase (COG2334; EC 2.7.1.39): BES08_RS08225 (WP_069708063.1, 328 aa), BES08_RS22355 (WP_231958329.1, 336 aa), BES08_RS24575 (WP_036526589.1, 377 aa)
  L-homoserine + ATP = O-phospho-L-homoserine + ADP + H(+)
- ThrC, Threonine synthase (COG0498; EC 4.2.3.1): BES08_RS15725 (WP_008831557.1, 467 aa)
  O-phospho-L-homoserine + H2O = L-threonine + phosphate
Not found in this genome: ThrB (COG0083)
